Lipid metabolism > sphingolipid biosynthesis > sphingobase hydroxylase (SBH)
Zea mays, MapMan bin assignment (PLAZA 5.0)

Identifier: 5.4.4
Parent bin: Lipid metabolism > sphingolipid biosynthesis

Genes assigned to this bin (10):
LOC100273604, LOC100273655, LOC100277100, LOC100282881, LOC100283399, LOC103636134, LOC103651403, LOC103652928, LOC107436073, Zm00001eb201760
